Organism: Vibrio mimicus. Proteins placed by automatic annotation (unreviewed entries).

Sub-pathway: sulfite from sulfate
Step 1 of 3: sulfate adenylyltransferase (EC 2.7.7.4). Genes: cysD (AL544_011870, A0A1D8S8D0), cysN (AL544_011865, A0A2J9UYW5)
  sulfate + ATP + H(+) = adenosine 5'-phosphosulfate + diphosphate [RHEA:18133]
Step 2 of 3: adenylyl-sulfate kinase (EC 2.7.1.25). Genes: cysC (AL544_011860, A0A2J9V3S3)
  adenosine 5'-phosphosulfate + ATP = 3'-phosphoadenylyl sulfate + ADP + H(+) [RHEA:24152]
Step 3 of 3: phosphoadenylyl-sulfate reductase (thioredoxin) (EC 1.8.4.8). Genes: cysH (AL544_015115, A0A2J9V0K4)
  [thioredoxin]-disulfide + sulfite + adenosine 3',5'-bisphosphate + 2 H(+) = [thioredoxin]-dithiol + 3'-phosphoadenylyl sulfate [RHEA:11724]

Sub-pathway: hydrogen sulfide from sulfite (NADPH route)
Step 1 of 1: assimilatory sulfite reductase (NADPH) (EC 1.8.1.2). Genes: cysJ (AL544_015105, A0A2J9V0I7), cysI (AL544_015110, A0A2J9V0I8)
  hydrogen sulfide + 3 NADP(+) + 3 H2O = sulfite + 3 NADPH + 4 H(+) [RHEA:13801]

Pathway: hydrogen sulfide biosynthesis (sulfur metabolism) in Vibrio mimicus.
